# Quorum sensing - Chlamydia gallinacea
KEGG pathway cgz02024
Organism: Chlamydia gallinacea (Prokaryotes > Bacteria > Chlamydiota > Chlamydia)
Derived from the reference map by orthology, which does not show that the pathway is active here.
Class: Cellular Processes > Cellular community - prokaryotes

[Genes]
- M787_004250: amino acid:proton antiporter [K20265]
- M787_004200: Crp/Fnr family transcriptional regulator [K10914]
- M787_001315: riboflavin biosynthesis protein RibD [K11752; EC 3.5.4.26, 1.1.1.193]
- M787_004455: peptide ABC transporter substrate-binding protein [K15580]
- M787_004620: peptide permease [K15581]
- M787_004625: peptide permease [K15582]
- M787_004635: peptide ABC transporter ATP-binding protein [K15583]
- M787_004630: peptide ABC transporter ATP-binding protein [K10823]
- M787_002640: peptide ABC transporter substrate-binding protein [K02035]
- M787_004610: peptide ABC transporter substrate-binding protein [K02035]
- M787_004615: peptide-binding protein [K02035]
- M787_002645: ABC transporter permease [K02033]
- M787_002650: ABC transporter permease [K02034]
- M787_002220: dipeptide/oligopeptide/nickel ABC transporter ATP-binding protein [K02031]
- M787_004120: membrane protein insertase YidC [K03217]
- M787_002825: preprotein translocase subunit SecD [K12257]
- M787_003390: preprotein translocase subunit SecG [K03075]
- M787_002475: preprotein translocase subunit SecY [K03076]
- M787_001230: preprotein translocase subunit YajC [K03210]
- secA (M787_001465): preprotein translocase subunit SecA [K03070; EC 7.4.2.8]
- M787_000785: signal recognition particle-docking protein FtsY [K03110]
- M787_000150: signal recognition particle protein [K03106; EC 3.6.5.4]
